phytochelatins biosynthesis

Organism: Malus domestica
Source: MdomesticaCyc enzyme list, placed on PMN pathways by enzyme name (computationally predicted pathway/genome database)

Reactions in order:
1. a phytochelatin + glutathione => a phytochelatin + glycine (EC 2.3.2.15; 2.3.2.15-RXN)
   enzyme: phytochelatin synthase, encoded by MD02G1069100, MD05G1012900, MD05G1013000, MD05G1193300, MD05G1193400, MD10G1012800, MD10G1180000, MD12G1028800, MD15G1200700

Genes (9): MD02G1069100, MD05G1012900, MD05G1013000, MD05G1193300, MD05G1193400, MD10G1012800, MD10G1180000, MD12G1028800, MD15G1200700

Identifier: PWY-6745
Synonyms: biosynthesis of heavy metal-binding ligands
Pathway class: Detoxification
Evidence in the reference record: computational

Summary (from the reference record of this pathway):
Phytochelatins are oligomers of glutathione that function as metal chelators and are vital for heavy metal detoxification by organisms [PMID 19224399]. They are widely distributed among living organisms including fungi, algae, nematodes and higher plants. Phytochelatins are formed by the action of the enzyme phytochelatin synthase [PMID 21369921]. The enzyme mechanism has been studied in detail and it appears that the substrate is glutathione molecules with blocked thiol groups. Increase in the amount of heavy metals leads to glutathione being blocked, which in turn results in increased phytochelatin synthase activity in the cells [PMID 19067014, 19017114]. In higher plants the phytochelatins are transported to the vacuoles for the sequestering of metal ions away from proteins in the cytosol.
